Thiamine diphosphate biosynthesis in Methanobacterium congolense

Class: Cofactor biosynthesis. Proteins placed by automatic annotation (unreviewed entries).

Sub-pathway: thiamine diphosphate from thiamine phosphate
Step 1 of 1: thiamine-phosphate kinase (EC 2.7.4.16). Genes: thiL (MCBB_2225, A0A1D3L545)
  thiamine phosphate + ATP = thiamine diphosphate + ADP [RHEA:15913]

Not placed at a step:
Member: tRNA uracil 4-sulfurtransferase (EC 2.8.1.4). Genes: thiI (MCBB_1019, A0A1D3L265)
  [ThiI sulfur-carrier protein]-S-sulfanyl-L-cysteine + a uridine in tRNA + 2 reduced [2Fe-2S]-[ferredoxin] + ATP + H(+) = [ThiI sulfur-carrier protein]-L-cysteine + a 4-thiouridine in tRNA + 2 oxidized [2Fe-2S]-[ferredoxin] + AMP + diphosphate [RHEA:24176]
  [ThiS sulfur-carrier protein]-C-terminal Gly-Gly-AMP + S-sulfanyl-L-cysteinyl-[cysteine desulfurase] + AH2 = [ThiS sulfur-carrier protein]-C-terminal-Gly-aminoethanethioate + L-cysteinyl-[cysteine desulfurase] + A + AMP + 2 H(+) [RHEA:43340]
Member: phosphomethylpyrimidine synthase (EC 4.1.99.17). Genes: thiC1 (MCBB_0116, A0A1D3KZ90), thiC2 (MCBB_0168, A0A1D3KZP4)
  5-amino-1-(5-phospho-beta-D-ribosyl)imidazole + S-adenosyl-L-methionine = 4-amino-2-methyl-5-(phosphooxymethyl)pyrimidine + CO + 5'-deoxyadenosine + formate + L-methionine + 3 H(+) [RHEA:24840]
Member: sulfide-dependent adenosine diphosphate thiazole synthase (EC 2.4.2.59). Genes: thi4 (MCBB_1020, A0A1D3L296), thi4 (MCBB_1725, A0A1D3L474)
  hydrogen sulfide + glycine + NAD(+) = ADP-5-ethyl-4-methylthiazole-2-carboxylate + nicotinamide + 3 H2O + H(+) [RHEA:55704]
